S-adenosyl-L-methionine biosynthesis in Corynebacterium aquilae DSM 44791

Class: Amino-acid biosynthesis. Proteins placed by automatic annotation (unreviewed entries).

Sub-pathway: S-adenosyl-L-methionine from L-methionine
Step 1 of 1: methionine adenosyltransferase (EC 2.5.1.6). Genes: metK (CAQU_06825, A0A1L7CG73)
  L-methionine + ATP + H2O = S-adenosyl-L-methionine + phosphate + diphosphate [RHEA:21080]
